# Glyoxylate and dicarboxylate metabolism - Oceanimonas sp. GK1
KEGG pathway oce00630
Organism: Oceanimonas sp. GK1 (Prokaryotes > Bacteria > other Gammaproteobacteria > Oceanimonas)
Genes are placed on KEGG's reference pathway by orthology. The organism may not use every step.
Class: Metabolism > Carbohydrate metabolism

Glyoxylate cycle (module M00012, complete in this genome)
1) Acetyl-CoA + Oxaloacetate <=> Citrate. Citrate + CoA <=> Acetyl-CoA + H2O + Oxaloacetate (R00351, EC 2.3.3.1, 2.3.3.5). Catalysed by citrate synthase: gltA (GU3_09280); 2-methylcitrate synthase: GU3_08855, GU3_09925.
2) Citrate <=> cis-Aconitate. Citrate <=> cis-Aconitate + H2O (R01325, EC 4.2.1.3). Catalysed by aconitate hydratase: GU3_07390; aconitate hydratase 2 / 2-methylisocitrate dehydratase: GU3_15320.
3) cis-Aconitate <=> Isocitrate. Isocitrate <=> cis-Aconitate + H2O (R01900, EC 4.2.1.3). Catalysed by aconitate hydratase: GU3_07390; aconitate hydratase 2 / 2-methylisocitrate dehydratase: GU3_15320.
4) Isocitrate => Glyoxylate. Isocitrate <=> Succinate + Glyoxylate (R00479, EC 4.1.3.1). Catalysed by isocitrate/methylisocitrate lyase: GU3_06460.
5) Acetyl-CoA + Glyoxylate <=> (S)-Malate. (S)-Malate + CoA <=> Acetyl-CoA + H2O + Glyoxylate (R00472, EC 2.3.3.9). Catalysed by malate synthase: GU3_13065.
6) (S)-Malate <=> Oxaloacetate. (S)-Malate + NAD+ <=> Oxaloacetate + NADH + H+ (R00342, EC 1.1.1.37). Catalysed by malate dehydrogenase: GU3_15230.

Further reactions
Acetyl-CoA => Acetoacetyl-CoA. 2 Acetyl-CoA <=> CoA + Acetoacetyl-CoA (R00238, EC 2.3.1.9). Catalysed by acetyl-CoA C-acetyltransferase: GU3_11250, GU3_15200.
Acetoacetyl-CoA => (R)-3-Hydroxybutanoyl-CoA. (R)-3-Hydroxybutanoyl-CoA + NADP+ <=> Acetoacetyl-CoA + NADPH + H+ (R01977, EC 1.1.1.36). Catalysed by acetoacetyl-CoA reductase: GU3_11255.
2-Phosphoglycolate => Glycolate. 2-Phosphoglycolate + H2O <=> Glycolate + Orthophosphate (R01334, EC 3.1.3.18). Catalysed by phosphoglycolate phosphatase: GU3_09830, GU3_14910.
Glycolate + Oxygen <=> Glyoxylate + Hydrogen peroxide (R00475, EC 1.1.3.15). Catalysed by glycolate dehydrogenase FAD-linked subunit: GU3_02055; glycolate dehydrogenase FAD-binding subunit: glcE (GU3_02060); glycolate dehydrogenase iron-sulfur subunit: glcF (GU3_02065).
Glyoxylate + L-Glutamate => 2-Oxoglutarate + Glycine. Glycine + 2-Oxoglutarate <=> Glyoxylate + L-Glutamate (R00372, EC 2.6.1.-). Catalysed by 2-aminoadipate transaminase: GU3_04555.
Glyoxylate => Glycine. L-Alanine + Glyoxylate <=> Pyruvate + Glycine (R00369, EC 2.6.1.-). Catalysed by 2-aminoadipate transaminase: GU3_04555.
Glycine => L-Serine. 5,10-Methylenetetrahydrofolate + Glycine + H2O <=> Tetrahydrofolate + L-Serine (R00945, EC 2.1.2.1). Catalysed by glycine hydroxymethyltransferase: glyA (GU3_05745), glyA (GU3_08130).
Hydroxypyruvate => D-Glycerate. D-Glycerate + NAD+ <=> Hydroxypyruvate + NADH + H+ (R01388, EC 1.1.1.29). Catalysed by glycerate dehydrogenase: GU3_05510.
Glycine => Ammonia. Glycine + Tetrahydrofolate + NAD+ <=> 5,10-Methylenetetrahydrofolate + Ammonia + CO2 + NADH + H+ (R01221, EC 1.4.1.27). Catalysed by glycine cleavage system P protein (glycine dehydrogenase): GU3_07460; dihydrolipoyl dehydrogenase: GU3_15335; glycine cleavage system T protein (aminomethyltransferase): gcvT (GU3_07450); glycine cleavage system H protein: GU3_07455.
Glyoxylate => 2-Hydroxy-3-oxopropanoate. 2 Glyoxylate <=> 2-Hydroxy-3-oxopropanoate + CO2 (R00013, EC 4.1.1.47). Catalysed by tartronate-semialdehyde synthase: GU3_02820.
Formate <=> CO2. Formate + NAD+ <=> H+ + CO2 + NADH (R00519, EC 1.17.1.9). Catalysed by formate dehydrogenase major subunit: GU3_07795; formate dehydrogenase iron-sulfur subunit: GU3_07790; formate dehydrogenase subunit gamma: GU3_07785.
Glycolaldehyde <=> Glycolate. Glycolaldehyde + NAD+ + H2O <=> Glycolate + NADH + H+ (R01333, EC 1.2.1.21). Catalysed by lactaldehyde dehydrogenase / glycolaldehyde dehydrogenase: GU3_06810.
Glycolate => Glyoxylate. Glycolate + Acceptor <=> Glyoxylate + Reduced acceptor (R00476, EC 1.1.99.14). Catalysed by glycolate dehydrogenase FAD-linked subunit: GU3_02055; glycolate dehydrogenase FAD-binding subunit: glcE; glycolate dehydrogenase iron-sulfur subunit: glcF.
Glycolate <=> Glyoxylate. Glycolate + NAD+ <=> Glyoxylate + NADH + H+ (R00717, EC 1.1.1.29). Catalysed by glycerate dehydrogenase: GU3_05510.
L-Glutamate => L-Glutamine. ATP + L-Glutamate + Ammonia <=> ADP + Orthophosphate + L-Glutamine (R00253, EC 6.3.1.2). Catalysed by glutamine synthetase: GU3_00180, glnA (GU3_02690), GU3_12005, GU3_12010.
Hydroxypyruvate <=> 2-Hydroxy-3-oxopropanoate (R01394, EC 5.3.1.22). Catalysed by hydroxypyruvate isomerase: GU3_02815.
D-Glycerate <=> 2-Hydroxy-3-oxopropanoate. D-Glycerate + NAD+ <=> 2-Hydroxy-3-oxopropanoate + NADH + H+ (R01745, EC 1.1.1.60). Catalysed by 2-hydroxy-3-oxopropionate reductase: GU3_02810.
D-Glycerate <=> 2-Hydroxy-3-oxopropanoate. D-Glycerate + NADP+ <=> 2-Hydroxy-3-oxopropanoate + NADPH + H+ (R01747, EC 1.1.1.60). Catalysed by 2-hydroxy-3-oxopropionate reductase: GU3_02810.
D-Glycerate => 2-Phospho-D-glycerate. D-Glycerate + ATP <=> 2-Phospho-D-glycerate + ADP (R08572, EC 2.7.1.165). Catalysed by glycerate 2-kinase: GU3_02805.
Acetate => Acetyl-CoA. ATP + Acetate + CoA <=> AMP + Diphosphate + Acetyl-CoA (R00235, EC 6.2.1.1). Catalysed by acetyl-CoA synthetase: GU3_05705, GU3_11730.
4-Hydroxy-2-oxoglutarate <=> Pyruvate + Glyoxylate (R00470, EC 4.1.3.42). Catalysed by 2-dehydro-3-deoxyphosphogluconate aldolase / (4S)-4-hydroxy-2-oxoglutarate aldolase: GU3_10970.
N-Formylderivatives => Formate. 10-Formyltetrahydrofolate + H2O <=> Formate + Tetrahydrofolate (R00944, EC 3.5.1.10). Catalysed by formyltetrahydrofolate deformylase: GU3_08155, GU3_08835, purU (GU3_12335).

Modules complete in this genome
Glyoxylate cycle (M00012)
Glycine cleavage system (M00621)
